Pathway: beta-Lactam resistance - Baekduia alba
KEGG pathway bala01501
Organism: Baekduia alba (Prokaryotes > Bacteria > Actinomycetota > Baekduia)
The steps and any description are KEGG's general ones. This genome's genes are matched to them by orthology.
Class: Human Diseases > Drug resistance: antimicrobial

## Interactions and regulation (reference wiring, genes placed by orthology)
* blaB inhibits beta-Lactam antibiotics.
* beta-Lactam antibiotics inhibits mrdA_3 and spoVD.

## Genes
* nagZ_1 (DSM104299_01023): Beta-hexosaminidase [K01207; EC 3.2.1.52]
* nagZ_2 (DSM104299_02592): Beta-hexosaminidase [K01207; EC 3.2.1.52]
* blaB (DSM104299_00933): Beta-lactamase regulatory protein BlaB [K17836; EC 3.5.2.6]
* mrdA_3 (DSM104299_03742): Peptidoglycan D,D-transpeptidase MrdA [K05515; EC 3.4.16.4]
* spoVD (DSM104299_02358): Stage V sporulation protein D [K03587; EC 3.4.16.4]
